Organism: Aureliella helgolandensis. Proteins placed by automatic annotation (unreviewed entries).

Sub-pathway: pyridoxal 5'-phosphate from pyridoxine 5'-phosphate
Step 1 of 1: pyridoxal 5'-phosphate synthase (EC 1.4.3.5). Genes: pdxH (Q31a_57410, A0A518GFI7)
  pyridoxine 5'-phosphate + O2 = pyridoxal 5'-phosphate + H2O2 [RHEA:15149]
  pyridoxamine 5'-phosphate + O2 + H2O = pyridoxal 5'-phosphate + H2O2 + NH4(+) [RHEA:15817]

Pathway: pyridoxal 5'-phosphate salvage (cofactor metabolism) in Aureliella helgolandensis.
